DOK4: predicted functional interactions
Reactome functional interaction network. Organism: Homo sapiens.

DOK4 has a predicted functional interaction (classifier score) with DOK3 (0.92), DOK5 (0.94).